Organism: Exophiala xenobiotica. Proteins placed by automatic annotation (unreviewed entries).

Sub-pathway: malonyl-CoA from acetyl-CoA
Step 1 of 1: biotin carboxylase (EC 6.3.4.14); acetyl-CoA carboxylase (EC 6.4.1.2). Genes: PV05_11356 (A0A0D2E2I3)
  N(6)-biotinyl-L-lysyl-[protein] + hydrogencarbonate + ATP = N(6)-carboxybiotinyl-L-lysyl-[protein] + ADP + phosphate + H(+) [RHEA:13501]
  hydrogencarbonate + acetyl-CoA + ATP = malonyl-CoA + ADP + phosphate + H(+) [RHEA:11308]

Pathway: malonyl-CoA biosynthesis (lipid metabolism) in Exophiala xenobiotica.
